L-alanine degradation via dehydrogenase pathway in Caldanaerobacter subterraneus subsp. tengcongensis MB4

Class: Amino-acid degradation. Proteins placed by automatic annotation (unreviewed entries).

Sub-pathway: NH(3) and pyruvate from L-alanine
Step 1 of 1: alanine dehydrogenase (EC 1.4.1.1). Genes: Ald (TTE0161, Q8RD85)
  L-alanine + NAD(+) + H2O = pyruvate + NH4(+) + NADH + H(+) [RHEA:18405]
